Spermine biosynthesis

Organism: Zea mays ver5
Source: Plant Reactome R-ZMY-1119317; GO: spermine biosynthetic process (GO:0006597)

Inferred computationally, by protein orthology, from the curated rice pathway; names of forms and residue numbers follow that pathway's proteins.

Part of: Amine and polyamine biosynthesis

Steps in order:

Step 1. Adenosylmethionine decarboxylase
Reaction: AdoMet -> CO2 + dc-AdoMet
Takes place in: cytosol
Enzyme or catalyst: adenosylmethionine decarboxylase, adenosylmethionine decarboxylase activity (EC 4.1.1.50)
Where:
  AdoMet = S-adenosyl-L-methionine zwitterion
  dc-AdoMet = S-adenosylmethioninaminium
  adenosylmethionine decarboxylase = any of Zm00001eb184470, Homologues of adenosinemethionine decarboxylase (LOC_Os04g42090)
  Homologues of adenosinemethionine decarboxylase (LOC_Os04g42090) = any of Zm00001eb078440, Zm00001eb425830
Leads to: step 2
Leads on, in another pathway, to: Spermidine synthase (in Spermidine biosynthesis)

Step 2. Spermine synthase
Reaction: dc-AdoMet + SPM -> 5'-methylthioadenosine + SPN
Takes place in: cytosol
Enzyme or catalyst: spermidine synthase, spermine synthase activity (EC 2.5.1.22)
Where:
  SPM = spermidine(3+)
  5'-methylthioadenosine = 5'-S-methyl-5'-thioadenosine
  SPN = spermine(4+)
  spermidine synthase = any of Zm00001eb383120, Homologues of spermidine synthase (LOC_OS07G22600.1)
  Homologues of spermidine synthase (LOC_OS07G22600.1) = any of Zm00001eb094730, Zm00001eb305710

Genes (6): Zm00001eb078440, Zm00001eb094730, Zm00001eb184470, Zm00001eb305710, Zm00001eb383120, Zm00001eb425830